Riboflavin/FAD biosynthesis in Humibacter BT305

Genome GCA_003347035.1 (Actinomycetota); 8 of 12 orthologous groups present.

- ribA, GTP cyclohydrolase II (COG0807; EC 3.5.4.25): DVJ78_07660 (AXH35296.1, 409 aa)
  GTP + 4 H2O = 2,5-diamino-6-hydroxy-4-(5-phosphoribosylamino)-pyrimidine + formate + 2 phosphate + 3 H(+)
- ArfB, 2-amino-5-formylamino-6-ribosylaminopyrimidin-4-one 5'-monophosphate deformylase (COG1402; EC 3.5.1.102): DVJ78_04565 (AXH34777.1, 302 aa), DVJ78_05260 (AXH34898.1, 250 aa), DVJ78_09210 (AXH37264.1, 264 aa), DVJ78_13575 (AXH36319.1, 231 aa), DVJ78_17580 (AXH36982.1, 265 aa)
  2-amino-5-formylamino-6-(5-phospho-D-ribosylamino)pyrimidin-4(3H)-one + H2O = 2,5-diamino-6-(1-D-ribosylamino)pyrimidin-4(3H)-one 5'-phosphate + formate + H(+)
- RibD1, Diaminohydroxyphosphoribosylaminopyrimidine deaminase (COG0117; EC 3.5.4.26): DVJ78_07650 (AXH35294.1, 358 aa)
  2,5-diamino-6-hydroxy-4-(5-phosphoribosylamino)-pyrimidine + H2O + H(+) = 5-amino-6-(5-phospho-D-ribosylamino)uracil + NH4(+)
- RibD2, 5-amino-6-(5-phosphoribosylamino)uracil reductase (COG1985; EC 1.1.1.193): DVJ78_07650 (AXH35294.1, 358 aa), DVJ78_13360 (AXH36280.1, 245 aa)
  5-amino-6-(5-phospho-D-ribitylamino)uracil + NADP(+) = 5-amino-6-(5-phospho-D-ribosylamino)uracil + NADPH + H(+)
- RibB, 3,4-dihydroxy-2-butanone 4-phosphate synthase (COG0108; EC 4.1.99.12): DVJ78_07660 (AXH35296.1, 409 aa)
  D-ribulose 5-phosphate = (2S)-2-hydroxy-3-oxobutyl phosphate + formate + H(+)
- RibE, 6,7-dimethyl-8-ribityllumazine synthase (COG0054; EC 2.5.1.78): DVJ78_07665 (AXH35297.1, 168 aa)
  (2S)-2-hydroxy-3-oxobutyl phosphate + 5-amino-6-(D-ribitylamino)uracil = 6,7-dimethyl-8-(1-D-ribityl)lumazine + phosphate + 2 H2O + H(+)
- RibC, Riboflavin synthase (COG0307; EC 2.5.1.9): DVJ78_07655 (AXH35295.1, 210 aa)
  2 6,7-dimethyl-8-(1-D-ribityl)lumazine + H(+) = 5-amino-6-(D-ribitylamino)uracil + riboflavin
- RibF1, FAD synthase (COG0196; EC 2.7.7.2): DVJ78_10675 (AXH35803.1, 309 aa)
  FMN + ATP + H(+) = FAD + diphosphate
Not found in this genome: gch3 (COG2429), RibCA (COG1731), RifK (COG1339), RibL (COG0615)
